Pathway: Glycosaminoglycan biosynthesis - keratan sulfate - Orcinus orca (killer whale)
KEGG pathway oor00533
Organism: Orcinus orca (killer whale) (Eukaryotes > Animals > Mammals > Artiodactyla)
Genes are placed on KEGG's reference pathway by orthology. The organism may not use every step.
Class: Metabolism > Glycan biosynthesis and metabolism

Keratan sulfate (KS) is a glycosaminoglycan with the basic disaccharide unit of N-acetyllactosamine, Gal(b1-4)GlcNAc(b1-3), with sulfate esters at C-6 of GlcNAc and Gal residues. There are two types of KS distinguished by the protein linkage: type I for N-linked via the N-glycan core structure and type II for O-linked via the O-glycan core 2 structure.

Genes
* FUT8 (101279082): alpha-(1,6)-fucosyltransferase isoform X1 [K00717; EC 2.4.1.68]
* B3GNT2 (101290494): N-acetyllactosaminide beta-1,3-N-acetylglucosaminyltransferase 2 [K00741; EC 2.4.1.149]
* ST3GAL1 (101270756): CMP-N-acetylneuraminate-beta-galactosamide- alpha-2,3-sialyltransferase 1 isoform X1 [K00780; EC 2.4.3.2, 2.4.3.4]
* ST3GAL3 (101287105): CMP-N-acetylneuraminate-beta-1,4-galactoside alpha-2,3-sialyltransferase isoform X1 [K00781; EC 2.4.3.6]
* CHST1 (101282618): carbohydrate sulfotransferase 1 [K01022; EC 2.8.2.21]
* ST3GAL2 (101280148): CMP-N-acetylneuraminate-beta-galactosamide- alpha-2,3-sialyltransferase 2 [K03368; EC 2.4.3.2, 2.4.3.4]
* CHST2 (101273218): carbohydrate 6-sulfotransferase 2 [K04745; EC 2.8.2.-]
* CHST4 (101281908): carbohydrate 6-sulfotransferase 4 [K04746; EC 2.8.2.-]
* B4GALT1 (101285364): beta-1,4-galactosyltransferase 1 isoform X1 [K07966; EC 2.4.1.22, 2.4.1.90, 2.4.1.38, 2.4.1.-]
* B4GALT2 (101285582): beta-1,4-galactosyltransferase 2 isoform X3 [K07967; EC 2.4.1.22, 2.4.1.90, 2.4.1.38, 2.4.1.-]
* B4GALT3 (101278293): beta-1,4-galactosyltransferase 3 [K07968; EC 2.4.1.90, 2.4.1.38, 2.4.1.-]
* B4GALT4 (101278923): beta-1,4-galactosyltransferase 4 [K07969; EC 2.4.1.90, 2.4.1.275, 2.4.1.-]
* B3GNT7 (101284960): beta-1,3-N-acetylglucosaminyltransferase 7 [K09664; EC 2.4.1.-]
* CHST6 (101287561): carbohydrate 6-sulfotransferase 6 [K09671; EC 2.8.2.-]
